Propanoate metabolism - Novosphingobium humi
KEGG pathway nhum00640
Organism: Novosphingobium humi (Prokaryotes > Bacteria > Alphaproteobacteria > Novosphingobium)
Projected from a reference pathway through KEGG orthologs, so not all of it need apply to this organism.
Class: Metabolism > Carbohydrate metabolism

## Propanoyl-CoA metabolism, propanoyl-CoA => succinyl-CoA (module M00741, complete in this genome)
1. Propanoyl-CoA => (S)-Methylmalonyl-CoA. ATP + Propanoyl-CoA + HCO3- <=> ADP + Orthophosphate + (S)-Methylmalonyl-CoA (R01859, EC 6.4.1.3). Catalysed by propionyl-CoA carboxylase alpha subunit: PQ457_15465; propionyl-CoA carboxylase beta subunit: PQ457_15445.
2. (S)-Methylmalonyl-CoA <=> (R)-Methylmalonyl-CoA. (R)-Methylmalonyl-CoA <=> (S)-Methylmalonyl-CoA (R02765, EC 5.1.99.1). Catalysed by methylmalonyl-CoA/ethylmalonyl-CoA epimerase: mce (PQ457_15455).
3. (R)-Methylmalonyl-CoA <=> Succinyl-CoA (R00833, EC 5.4.99.2). Catalysed by methylmalonyl-CoA mutase: scpA (PQ457_15460).

## Further reactions
* Propenoyl-CoA <=> 3-Hydroxypropionyl-CoA. 3-Hydroxypropionyl-CoA <=> Propenoyl-CoA + H2O (R03045, EC 4.2.1.17). Catalysed by enoyl-CoA hydratase: PQ457_21780.
* 3-Oxopropanoate => Acetyl-CoA. 3-Oxopropanoate + CoA + NAD+ <=> Acetyl-CoA + CO2 + NADH + H+ (R00705, EC 1.2.1.18, 1.2.1.27). Catalysed by malonate-semialdehyde dehydrogenase (acetylating) / methylmalonate-semialdehyde dehydrogenase: PQ457_21765.
* 3-Oxopropanoate => Acetyl-CoA. 3-Oxopropanoate + CoA + NADP+ <=> Acetyl-CoA + CO2 + NADPH + H+ (R00706, EC 1.2.1.18). Catalysed by malonate-semialdehyde dehydrogenase (acetylating) / methylmalonate-semialdehyde dehydrogenase: PQ457_21765.
* Propanoyl-CoA <=> Propionyladenylate. Propionyladenylate + CoA <=> AMP + Propanoyl-CoA (R00926, EC 6.2.1.1, 6.2.1.17). Catalysed by acetyl-CoA synthetase: acs (PQ457_03800); propionyl-CoA synthetase: PQ457_03820.
* Propionyladenylate <=> Propanoate. ATP + Propanoate <=> Diphosphate + Propionyladenylate (R01354, EC 6.2.1.1, 6.2.1.17). Catalysed by acetyl-CoA synthetase: acs; propionyl-CoA synthetase: PQ457_03820.
* Propanoate <=> Propanoyl-CoA. ATP + Propanoate + CoA <=> ADP + Orthophosphate + Propanoyl-CoA (R00920, EC 6.2.1.13). Catalysed by acetate---CoA ligase (ADP-forming): PQ457_04100.
* Propanoyl phosphate <=> Propanoyl-CoA. Propanoyl-CoA + Orthophosphate <=> Propanoyl phosphate + CoA (R00921, EC 2.3.1.8). Catalysed by phosphate acetyltransferase: PQ457_04665.
* Thiamin diphosphate + 2-Oxobutanoate => 2-(alpha-Hydroxypropyl)thiamine diphosphate. 2-Oxobutanoate + Thiamin diphosphate <=> 2-(alpha-Hydroxypropyl)thiamine diphosphate + CO2 (R10996, EC 1.2.4.4). Catalysed by 2-oxoisovalerate dehydrogenase E1 component subunit alpha: PQ457_21035; 2-oxoisovalerate dehydrogenase E1 component subunit beta: PQ457_21030.
* 2-(alpha-Hydroxypropyl)thiamine diphosphate + Enzyme N6-(lipoyl)lysine <=> Enzyme N6-(S-propyldihydrolipoyl)lysine + Thiamin diphosphate (R10997, EC 1.2.4.4). Catalysed by 2-oxoisovalerate dehydrogenase E1 component subunit alpha: PQ457_21035; 2-oxoisovalerate dehydrogenase E1 component subunit beta: PQ457_21030.
* Enzyme N6-(S-propyldihydrolipoyl)lysine => Enzyme N6-(dihydrolipoyl)lysine + Propanoyl-CoA. Propanoyl-CoA + Enzyme N6-(dihydrolipoyl)lysine <=> CoA + Enzyme N6-(S-propyldihydrolipoyl)lysine (R10998, EC 2.3.1.168). Catalysed by 2-oxoisovalerate dehydrogenase E2 component (dihydrolipoyl transacylase): PQ457_21025.
* Enzyme N6-(dihydrolipoyl)lysine => Enzyme N6-(lipoyl)lysine. Enzyme N6-(dihydrolipoyl)lysine + NAD+ <=> Enzyme N6-(lipoyl)lysine + NADH + H+ (R07618, EC 1.8.1.4). Catalysed by dihydrolipoyl dehydrogenase: lpdA (PQ457_05790), lpdA (PQ457_09070).
* Propanoate <=> Propanoyl phosphate. ATP + Propanoate <=> ADP + Propanoyl phosphate (R01353, EC 2.7.2.1). Catalysed by acetate kinase: PQ457_04670.
* Acetyl-CoA => Malonyl-CoA. ATP + Acetyl-CoA + HCO3- <=> ADP + Orthophosphate + Malonyl-CoA (R00742, EC 6.4.1.2). Catalysed by acetyl-CoA carboxylase, biotin carboxylase subunit: accC (PQ457_08350), PQ457_20810; acetyl-CoA carboxylase carboxyl transferase subunit alpha: PQ457_12135; acetyl-CoA carboxylase carboxyl transferase subunit beta: accD (PQ457_10735); acetyl-CoA carboxylase biotin carboxyl carrier protein: accB (PQ457_08345), PQ457_20805.
* Malonyl-CoA => Acetyl-CoA. Malonyl-CoA <=> Acetyl-CoA + CO2 (R00233, EC 4.1.1.9). Catalysed by malonyl-CoA decarboxylase: PQ457_16150.
* (S)-Methylmalonate semialdehyde => Propanoyl-CoA. (S)-Methylmalonate semialdehyde + CoA + NAD+ <=> Propanoyl-CoA + CO2 + NADH + H+ (R00935, EC 1.2.1.27). Catalysed by malonate-semialdehyde dehydrogenase (acetylating) / methylmalonate-semialdehyde dehydrogenase: PQ457_21765.
* Succinate <=> Succinyl-CoA. ATP + Succinate + CoA <=> ADP + Orthophosphate + Succinyl-CoA (R00405, EC 6.2.1.5). Catalysed by succinyl-CoA synthetase alpha subunit: sucD (PQ457_09055); succinyl-CoA synthetase beta subunit: sucC (PQ457_15420).

## Compounds on the reference map, across all species
Acetyl-CoA; Succinate; Thiamin diphosphate; Malonyl-CoA; Succinyl-CoA; beta-Alanine; Propanoyl-CoA; 2-Oxobutanoate; Glycerone phosphate; Propanoate; (S)-Lactate; 3-Oxopropanoate; (S)-Lactaldehyde; Propanal; Acrylic acid; Methylglyoxal; Propane-1,2-diol; (S)-Methylmalonyl-CoA; Propynoate; Lactoyl-CoA; Propenoyl-CoA; 3-Hydroxypropanoate; (R)-Methylmalonyl-CoA; Methylmalonate; 2-Methylcitrate; beta-Alanyl-CoA; Propanoyl phosphate; (Z)-But-2-ene-1,2,3-tricarboxylate; (2S,3R)-3-Hydroxybutane-1,2,3-tricarboxylate; Hydroxyacetone; 3-Hydroxypropionyl-CoA; Propane-1-ol; Propionyladenylate; 2-Hydroxybutanoic acid; 3-Oxopropionyl-CoA; (S)-Methylmalonate semialdehyde; Enzyme N6-(lipoyl)lysine; Enzyme N6-(dihydrolipoyl)lysine; 2-(alpha-Hydroxypropyl)thiamine diphosphate; Enzyme N6-(S-propyldihydrolipoyl)lysine; 2-Methyl-trans-aconitate

## Modules complete in this genome
* Propanoyl-CoA metabolism, propanoyl-CoA => succinyl-CoA (M00741)

## Related pathways
* Glycolysis / Gluconeogenesis; Citrate cycle (TCA cycle); Glycine, serine and threonine metabolism; Cysteine and methionine metabolism; Valine, leucine and isoleucine degradation; beta-Alanine metabolism; Pyruvate metabolism; C5-Branched dibasic acid metabolism; Pantothenate and CoA biosynthesis
